Organism: Citrobacter telavivensis. Proteins placed by automatic annotation (unreviewed entries).

Sub-pathway: IMP from hypoxanthine
Step 1 of 1: hypoxanthine phosphoribosyltransferase (EC 2.4.2.8). Genes: GBB84_08595 (A0A6L5E7Z9)
  GMP + diphosphate = guanine + 5-phospho-alpha-D-ribose 1-diphosphate [RHEA:25424]
  IMP + diphosphate = hypoxanthine + 5-phospho-alpha-D-ribose 1-diphosphate [RHEA:17973]

Sub-pathway: IMP from inosine
Step 1 of 1: inosine kinase (EC 2.7.1.73). Genes: gsk (GBB84_09790, A0A6L5E9G2)
  guanosine + ATP = GMP + ADP + H(+) [RHEA:27710]
  inosine + ATP = IMP + ADP + H(+) [RHEA:21140]

Pathway: IMP biosynthesis via salvage pathway (purine metabolism) in Citrobacter telavivensis.
